EMBL GEMs Shewanella loihica PV 4: TCA cycle
Organism: Shewanella loihica PV 4
3 reactions and 4 genes.
The model file names no subsystems; reactions are grouped by the subsystem or pathway that their identifiers have in BiGG, VMH, KEGG or MetaCyc, so a group may be only a fragment of its pathway.

1. FRD5, EC 1.3.99.1
   Fumarate + Menaquinol 6 → Succinate + Menaquinone 6  (cytosol)
   Genes: WP_011864138.1 and WP_011864140.1 and WP_011864141.1

2. Pyruvate carboxylase (PC), EC 6.4.1.1
   ATP + Bicarbonate + Pyruvate → ADP + H+ + Oxaloacetate + Phosphate  (cytosol)
   Genes: WP_011866664.1

3. Pyruvate dehydrogenase (dihydrolipoamide dehydrogenase) reversible (PDHcr), EC 1.8.1.4
   NAD+ + Dihydrolipoamide → H+ + NADH + Lipoamide  (cytosol)